Phytohormone action > brassinosteroid > perception and signal transduction > receptor complex > receptor kinase inhibitor (BKI)
Schrenkiella parvula, MapMan bin assignment (PLAZA 5.0)

Identifier: 11.3.2.1.3
Parent bin: Phytohormone action > brassinosteroid > perception and signal transduction > receptor complex

Genes assigned to this bin (1):
- Sp2g07370
